D-Glutamine and D-glutamate metabolism in Gibberella zeae (strain PH-1 / ATCC MYA-4620 / FGSC 9075 / NRRL 31084)
Subsystem of Path2Models BMID000000141470, a genome-scale metabolic model of Gibberella zeae (strain PH-1 / ATCC MYA-4620 / FGSC 9075 / NRRL 31084). It holds 3 reactions and 4 genes.
The model assigns no subsystems; reactions are grouped by the KEGG pathway of their KEGG reaction, so a group may be only a fragment of its pathway. Arrows are two-way because the pipeline did not curate directions.

- H2O + L-glutamine zwitterion <-> NH4(+) + L-glutamate in the intracellular. L-Glutamine amidohydrolase (EC 1.4.1.13, 1.4.7.1, 3.5.1.2, 3.5.1.38, 4.3.3.6, 6.3.5.4, 6.3.5.5), encoded by FG10264_1. KEGG R00256.
- H2O + NAD(+) + L-glutamate <-> H(+) + NADH(2-) + NH4(+) + 2-oxoglutarate in the intracellular. L-glutamate:NAD+ oxidoreductase (deaminating) (EC 1.4.1.2, 1.4.1.3, 1.4.1.4), encoded by FG04117_1 or FG07174_1 or FG01433_1. KEGG R00243.
- H2O + NADP(+) + L-glutamate <-> H(+) + NH4(+) + 2-oxoglutarate + NADPH in the intracellular. L-Glutamate:NADP+ oxidoreductase (deaminating) (EC 1.4.1.13, 1.4.1.2, 1.4.1.3, 1.4.1.4), encoded by FG07174_1 or FG01433_1 or FG04117_1. KEGG R00248.

Genes: FG04117_1, FG07174_1, FG01433_1, FG10264_1